Vesicle trafficking > post-Golgi trafficking > vesicle tethering > HOPS/CORVET tethering complexes > CORVET-specific component VPS3
Cardamine hirsuta, MapMan bin assignment (PLAZA 5.0)

Identifier: 22.3.4.9.7
Parent bin: Vesicle trafficking > post-Golgi trafficking > vesicle tethering > HOPS/CORVET tethering complexes

Genes assigned to this bin (1):
- CARHR023210
